L-cysteine biosynthesis in Aeromicrobium piscarium

Class: Amino-acid biosynthesis. Proteins placed by automatic annotation (unreviewed entries).

Sub-pathway: L-cysteine from L-homocysteine and L-serine
Step 1 of 2: cystathionine beta-synthase (EC 4.2.1.22). Genes: FNM00_09660 (A0A554SA14)
  L-homocysteine + L-serine = L,L-cystathionine + H2O [RHEA:10112]
